# Fatty acid degradation - Galendromus occidentalis (western predatory mite)
KEGG pathway goe00071
Organism: Galendromus occidentalis (western predatory mite) (Eukaryotes > Animals > other Arthropods > Chelicerates)
Projected from a reference pathway through KEGG orthologs, so not all of it need apply to this organism.
Class: Metabolism > Lipid metabolism

## beta-Oxidation (module M00087, complete in this genome)
1. Palmitoyl-CoA => trans-Hexadec-2-enoyl-CoA. Palmitoyl-CoA + FAD <=> trans-Hexadec-2-enoyl-CoA + FADH2 (R01279, EC 1.3.3.6, 1.3.8.7, 1.3.8.9). Catalysed by acyl-CoA oxidase: 100899676, 100903631; acyl-CoA dehydrogenase: 100898465, 100903969; very long chain acyl-CoA dehydrogenase: Acadvl (100897544).
2. trans-Hexadec-2-enoyl-CoA <=> (S)-3-Hydroxyhexadecanoyl-CoA. (S)-3-Hydroxyhexadecanoyl-CoA <=> trans-Hexadec-2-enoyl-CoA + H2O (R04738, EC 4.2.1.17). Catalysed by enoyl-CoA hydratase: 100904203; enoyl-CoA hydratase / long-chain 3-hydroxyacyl-CoA dehydrogenase: 100900181.
3. (S)-3-Hydroxyhexadecanoyl-CoA <=> 3-Oxopalmitoyl-CoA. (S)-3-Hydroxyhexadecanoyl-CoA + NAD+ <=> 3-Oxopalmitoyl-CoA + NADH + H+ (R04737, EC 1.1.1.211, 1.1.1.35). Catalysed by 3-hydroxyacyl-CoA dehydrogenase: 100904952; enoyl-CoA hydratase / long-chain 3-hydroxyacyl-CoA dehydrogenase: 100900181.
4. 3-Oxopalmitoyl-CoA <=> Tetradecanoyl-CoA + Acetyl-CoA. Tetradecanoyl-CoA + Acetyl-CoA <=> CoA + 3-Oxopalmitoyl-CoA (R03991, EC 2.3.1.16). Catalysed by acetyl-CoA acyltransferase 2: yip2 (100906732); acetyl-CoA acyltransferase: Mtpbeta (100900322).
5. Tetradecanoyl-CoA => trans-Tetradec-2-enoyl-CoA. Tetradecanoyl-CoA + FAD <=> trans-Tetradec-2-enoyl-CoA + FADH2 (R03990, EC 1.3.3.6, 1.3.8.7, 1.3.8.9). Catalysed by acyl-CoA oxidase: 100899676, 100903631; acyl-CoA dehydrogenase: 100898465, 100903969; very long chain acyl-CoA dehydrogenase: Acadvl.
6. trans-Tetradec-2-enoyl-CoA <=> (S)-3-Hydroxytetradecanoyl-CoA. (S)-3-Hydroxytetradecanoyl-CoA <=> trans-Tetradec-2-enoyl-CoA + H2O (R04740, EC 4.2.1.17). Catalysed by enoyl-CoA hydratase: 100904203; enoyl-CoA hydratase / long-chain 3-hydroxyacyl-CoA dehydrogenase: 100900181.
7. (S)-3-Hydroxytetradecanoyl-CoA <=> 3-Oxotetradecanoyl-CoA. (S)-3-Hydroxytetradecanoyl-CoA + NAD+ <=> 3-Oxotetradecanoyl-CoA + NADH (R04739, EC 1.1.1.211, 1.1.1.35). Catalysed by 3-hydroxyacyl-CoA dehydrogenase: 100904952; enoyl-CoA hydratase / long-chain 3-hydroxyacyl-CoA dehydrogenase: 100900181.
8. 3-Oxotetradecanoyl-CoA <=> Lauroyl-CoA + Acetyl-CoA. Lauroyl-CoA + Acetyl-CoA <=> CoA + 3-Oxotetradecanoyl-CoA (R03858, EC 2.3.1.16). Catalysed by acetyl-CoA acyltransferase 2: yip2; acetyl-CoA acyltransferase: Mtpbeta.
9. Lauroyl-CoA => 2-trans-Dodecenoyl-CoA. Lauroyl-CoA + FAD <=> 2-trans-Dodecenoyl-CoA + FADH2 (R03857, EC 1.3.3.6, 1.3.8.7). Catalysed by acyl-CoA oxidase: 100899676, 100903631; acyl-CoA dehydrogenase: 100898465, 100903969.
10. 2-trans-Dodecenoyl-CoA <=> (S)-3-Hydroxydodecanoyl-CoA. (S)-3-Hydroxydodecanoyl-CoA <=> 2-trans-Dodecenoyl-CoA + H2O (R04170, EC 4.2.1.17). Catalysed by enoyl-CoA hydratase: 100904203; enoyl-CoA hydratase / long-chain 3-hydroxyacyl-CoA dehydrogenase: 100900181.
11. (S)-3-Hydroxydodecanoyl-CoA <=> 3-Oxododecanoyl-CoA. (S)-3-Hydroxydodecanoyl-CoA + NAD+ <=> 3-Oxododecanoyl-CoA + NADH + H+ (R04741, EC 1.1.1.211, 1.1.1.35). Catalysed by 3-hydroxyacyl-CoA dehydrogenase: 100904952; enoyl-CoA hydratase / long-chain 3-hydroxyacyl-CoA dehydrogenase: 100900181.
12. 3-Oxododecanoyl-CoA <=> Decanoyl-CoA + Acetyl-CoA. Decanoyl-CoA + Acetyl-CoA <=> CoA + 3-Oxododecanoyl-CoA (R04742, EC 2.3.1.16). Catalysed by acetyl-CoA acyltransferase 2: yip2; acetyl-CoA acyltransferase: Mtpbeta.
13. Decanoyl-CoA => trans-Dec-2-enoyl-CoA. Decanoyl-CoA + FAD <=> trans-Dec-2-enoyl-CoA + FADH2 (R04754, EC 1.3.3.6, 1.3.8.7). Catalysed by acyl-CoA oxidase: 100899676, 100903631; acyl-CoA dehydrogenase: 100898465, 100903969.
14. trans-Dec-2-enoyl-CoA <=> (S)-Hydroxydecanoyl-CoA. (S)-Hydroxydecanoyl-CoA <=> trans-Dec-2-enoyl-CoA + H2O (R04744, EC 4.2.1.17). Catalysed by enoyl-CoA hydratase: 100904203; enoyl-CoA hydratase / long-chain 3-hydroxyacyl-CoA dehydrogenase: 100900181.
15. (S)-Hydroxydecanoyl-CoA <=> 3-Oxodecanoyl-CoA. (S)-Hydroxydecanoyl-CoA + NAD+ <=> 3-Oxodecanoyl-CoA + NADH + H+ (R04743, EC 1.1.1.211, 1.1.1.35). Catalysed by 3-hydroxyacyl-CoA dehydrogenase: 100904952; enoyl-CoA hydratase / long-chain 3-hydroxyacyl-CoA dehydrogenase: 100900181.
16. 3-Oxodecanoyl-CoA <=> Octanoyl-CoA + Acetyl-CoA. Octanoyl-CoA + Acetyl-CoA <=> CoA + 3-Oxodecanoyl-CoA (R03778, EC 2.3.1.16). Catalysed by acetyl-CoA acyltransferase 2: yip2; acetyl-CoA acyltransferase: Mtpbeta.
17. Octanoyl-CoA => trans-Oct-2-enoyl-CoA. Octanoyl-CoA + FAD <=> trans-Oct-2-enoyl-CoA + FADH2 (R03777, EC 1.3.3.6, 1.3.8.7). Catalysed by acyl-CoA oxidase: 100899676, 100903631; acyl-CoA dehydrogenase: 100898465, 100903969.
18. trans-Oct-2-enoyl-CoA <=> (S)-3-Hydroxyoctanoyl-CoA. (S)-3-Hydroxyoctanoyl-CoA <=> trans-Oct-2-enoyl-CoA + H2O (R04746, EC 4.2.1.17). Catalysed by enoyl-CoA hydratase: 100904203; enoyl-CoA hydratase / long-chain 3-hydroxyacyl-CoA dehydrogenase: 100900181.
19. (S)-3-Hydroxyoctanoyl-CoA <=> 3-Oxooctanoyl-CoA. (S)-3-Hydroxyoctanoyl-CoA + NAD+ <=> 3-Oxooctanoyl-CoA + NADH + H+ (R04745, EC 1.1.1.211, 1.1.1.35). Catalysed by 3-hydroxyacyl-CoA dehydrogenase: 100904952; enoyl-CoA hydratase / long-chain 3-hydroxyacyl-CoA dehydrogenase: 100900181.
20. 3-Oxooctanoyl-CoA <=> Hexanoyl-CoA + Acetyl-CoA. Hexanoyl-CoA + Acetyl-CoA <=> CoA + 3-Oxooctanoyl-CoA (R04747, EC 2.3.1.16). Catalysed by acetyl-CoA acyltransferase 2: yip2; acetyl-CoA acyltransferase: Mtpbeta.
21. Hexanoyl-CoA => trans-Hex-2-enoyl-CoA. Hexanoyl-CoA + FAD <=> trans-Hex-2-enoyl-CoA + FADH2 (R04751, EC 1.3.3.6, 1.3.8.1, 1.3.8.7). Catalysed by acyl-CoA oxidase: 100899676, 100903631; butyryl-CoA dehydrogenase: 100897192, 100899648, Arc42 (100902667); acyl-CoA dehydrogenase: 100898465, 100903969.
22. trans-Hex-2-enoyl-CoA <=> (S)-Hydroxyhexanoyl-CoA. (S)-Hydroxyhexanoyl-CoA <=> trans-Hex-2-enoyl-CoA + H2O (R04749, EC 4.2.1.17). Catalysed by enoyl-CoA hydratase: 100904203; enoyl-CoA hydratase / long-chain 3-hydroxyacyl-CoA dehydrogenase: 100900181.
23. (S)-Hydroxyhexanoyl-CoA <=> 3-Oxohexanoyl-CoA. (S)-Hydroxyhexanoyl-CoA + NAD+ <=> 3-Oxohexanoyl-CoA + NADH + H+ (R04748, EC 1.1.1.211, 1.1.1.35). Catalysed by 3-hydroxyacyl-CoA dehydrogenase: 100904952; enoyl-CoA hydratase / long-chain 3-hydroxyacyl-CoA dehydrogenase: 100900181.
24. 3-Oxohexanoyl-CoA <=> Butanoyl-CoA + Acetyl-CoA. Acetyl-CoA + Butanoyl-CoA <=> CoA + 3-Oxohexanoyl-CoA (R01177, EC 2.3.1.16, 2.3.1.9). Catalysed by acetyl-CoA C-acetyltransferase: Acat1 (100897794); acetyl-CoA acyltransferase 2: yip2; acetyl-CoA acyltransferase: Mtpbeta.
25. Butanoyl-CoA => Crotonoyl-CoA. Butanoyl-CoA + FAD <=> FADH2 + Crotonoyl-CoA (R01175, EC 1.3.3.6, 1.3.8.1, 1.3.8.7). Catalysed by acyl-CoA oxidase: 100899676, 100903631; butyryl-CoA dehydrogenase: 100897192, 100899648, Arc42; acyl-CoA dehydrogenase: 100898465, 100903969.
26. Crotonoyl-CoA <=> (S)-3-Hydroxybutanoyl-CoA. (S)-3-Hydroxybutanoyl-CoA <=> Crotonoyl-CoA + H2O (R03026, EC 4.2.1.17). Catalysed by enoyl-CoA hydratase: 100904203; enoyl-CoA hydratase / long-chain 3-hydroxyacyl-CoA dehydrogenase: 100900181.
27. (S)-3-Hydroxybutanoyl-CoA <=> Acetoacetyl-CoA. (S)-3-Hydroxybutanoyl-CoA + NAD+ <=> Acetoacetyl-CoA + NADH + H+ (R01975, EC 1.1.1.35). Catalysed by 3-hydroxyacyl-CoA dehydrogenase: 100904952.
28. Acetoacetyl-CoA <=> Acetyl-CoA. 2 Acetyl-CoA <=> CoA + Acetoacetyl-CoA (R00238, EC 2.3.1.16, 2.3.1.9). Catalysed by acetyl-CoA C-acetyltransferase: Acat1; acetyl-CoA acyltransferase 2: yip2; acetyl-CoA acyltransferase: Mtpbeta.

## Further reactions
  Hexadecanoic acid <=> Palmitoyl-CoA. ATP + Hexadecanoic acid + CoA <=> AMP + Palmitoyl-CoA + Diphosphate (R01280, EC 6.2.1.3). Catalysed by long-chain-fatty-acid---CoA ligase: 100899175, 100903791, 100904759, 100906654, 100906696, 100906801, 100906947, 100907567, 100908059, 100908423.
  L-Palmitoylcarnitine => Palmitoyl-CoA. Palmitoyl-CoA + L-Carnitine <=> CoA + L-Palmitoylcarnitine (R01923, EC 2.3.1.21). Catalysed by carnitine O-palmitoyltransferase 1, liver isoform: whd (100897350), 100898239; carnitine O-palmitoyltransferase 2: CPT2 (100903628).
  Glutaryl-CoA => Crotonoyl-CoA. Glutaryl-CoA + FAD <=> FADH2 + Crotonoyl-CoA + CO2 (R02487, EC 1.3.8.6). Catalysed by glutaryl-CoA dehydrogenase: 100898908.
  cis,cis-3,6-Dodecadienoyl-CoA <=> trans,cis-Lauro-2,6-dienoyl-CoA (R04756, EC 5.3.3.8). Catalysed by Delta3-Delta2-enoyl-CoA isomerase: 100900557.
  Primary alcohol <=> Aldehyde. Primary alcohol + NAD+ <=> Aldehyde + NADH + H+ (R00623, EC 1.1.1.1). Catalysed by S-(hydroxymethyl)glutathione dehydrogenase / alcohol dehydrogenase: Fdh (100905964).
  Aldehyde <=> Fatty acid. Aldehyde + NAD+ + H2O <=> Fatty acid + NADH + H+ (R00631, EC 1.2.1.3). Catalysed by aldehyde dehydrogenase (NAD+): 100903737, Aldh (100903844), 100908807; aldehyde dehydrogenase family 7 member A1: Aldh7A1 (100906867).

## Modules complete in this genome
  beta-Oxidation, acyl-CoA synthesis (M00086)
  beta-Oxidation (M00087)
